Xylene degradation - Xanthomonas medicagonis
KEGG pathway xmd00622
Organism: Xanthomonas medicagonis (Prokaryotes > Bacteria > other Gammaproteobacteria > Xanthomonas)
Derived from the reference map by orthology, which does not show that the pathway is active here.
Only part of this genome's gene assignments is listed here.
Class: Metabolism > Xenobiotics biodegradation and metabolism

## Reactions
  p-Tolualdehyde => Toluate. p-Tolualdehyde + NADP+ + H2O <=> Toluate + NADPH + H+ (R05289, EC 1.2.1.28). Catalysed by benzaldehyde dehydrogenase (NAD): AB3X07_02380.
  2-Methylbenzaldehyde => o-Toluate. 2-Methylbenzaldehyde + NADP+ + H2O <=> o-Toluate + NADPH + H+ (R05663, EC 1.2.1.28). Catalysed by benzaldehyde dehydrogenase (NAD): AB3X07_02380.
  3-Methylbenzaldehyde => m-Methylbenzoate. 3-Methylbenzaldehyde + NADP+ + H2O <=> m-Methylbenzoate + NADPH + H+ (R05664, EC 1.2.1.28). Catalysed by benzaldehyde dehydrogenase (NAD): AB3X07_02380.
  2-Hydroxy-2,4-pentadienoate => 4-Hydroxy-2-oxopentanoate. 2-Hydroxy-2,4-pentadienoate + H2O <=> 4-Hydroxy-2-oxopentanoate (R02601, EC 4.2.1.80). Catalysed by 2-keto-4-pentenoate hydratase: AB3X07_00535.
